Organism: Proteiniclasticum ruminis. Proteins placed by automatic annotation (unreviewed entries).

Other members. Genes: SAMN04488695_11220 (A0A1I5DZE0)

Pathway: staphyloxanthin biosynthesis (carotenoid biosynthesis) in Proteiniclasticum ruminis.
